Protein sumoylation in Labrus bergylta

Class: Protein modification. Proteins placed by automatic annotation (unreviewed entries).

Other members. Genes: ENSLBEG00000008533.1 (A0A3Q3EUK8), ENSLBEG00000010054.1 (A0A3Q3F359), ENSLBEG00000018229.1 (A0A3Q3FUS2), ENSLBEG00000008027.1 (A0A3Q3LNN4), PIAS1 (A0A3Q3MHM9), ENSLBEG00000019115.1 (A0A3Q3MVP4)
